Coenzyme metabolism > chlorophyll metabolism > chlorophyll biosynthesis > magnesium-chelatase complex > component CHLI
Miscanthus sinensis, MapMan bin assignment (PLAZA 5.0)

Identifier: 7.13.1.1.3
Parent bin: Coenzyme metabolism > chlorophyll metabolism > chlorophyll biosynthesis > magnesium-chelatase complex

Genes assigned to this bin (2):
- Misin15G073100
- Misin14G051100
